UMP biosynthesis via de novo pathway in Gemmata obscuriglobus

Class: Pyrimidine metabolism. Proteins placed by automatic annotation (unreviewed entries).

Sub-pathway: (S)-dihydroorotate from bicarbonate
Step 1 of 3: carbamoyl-phosphate synthase (glutamine-hydrolyzing) (EC 6.3.5.5); glutaminase (EC 3.5.1.2). Genes: carA (C1280_32385, A0A2Z3HID7)
  hydrogencarbonate + L-glutamine + 2 ATP + H2O = carbamoyl phosphate + L-glutamate + 2 ADP + phosphate + 2 H(+) [RHEA:18633]
  L-glutamine + H2O = L-glutamate + NH4(+) [RHEA:15889]
Step 1 of 3: carbamoyl-phosphate synthase (glutamine-hydrolyzing) (EC 6.3.5.5); carbamoyl-phosphate synthase (ammonia) (EC 6.3.4.16). Genes: carB (C1280_17605, A0A2Z3H2S5)
  hydrogencarbonate + L-glutamine + 2 ATP + H2O = carbamoyl phosphate + L-glutamate + 2 ADP + phosphate + 2 H(+) [RHEA:18633]
  hydrogencarbonate + NH4(+) + 2 ATP = carbamoyl phosphate + 2 ADP + phosphate + 2 H(+) [RHEA:18029]
Step 2 of 3: aspartate carbamoyltransferase (EC 2.1.3.2). Genes: pyrB (C1280_36555, A0A2Z3HDY7)
  carbamoyl phosphate + L-aspartate = N-carbamoyl-L-aspartate + phosphate + H(+) [RHEA:20013]
Step 3 of 3: dihydroorotase (EC 3.5.2.3). Genes: pyrC (C1280_36595, A0A2Z3HJF9)
  (S)-dihydroorotate + H2O = N-carbamoyl-L-aspartate + H(+) [RHEA:24296]

Sub-pathway: UMP from orotate
Step 1 of 2: orotate phosphoribosyltransferase (EC 2.4.2.10). Genes: pyrE (C1280_36730, A0A2Z3H7H1)
  orotidine 5'-phosphate + diphosphate = orotate + 5-phospho-alpha-D-ribose 1-diphosphate [RHEA:10380]
Step 2 of 2: orotidine-5'-phosphate decarboxylase (EC 4.1.1.23). Genes: pyrF (C1280_33840, A0A2Z3HEX4)
  orotidine 5'-phosphate + H(+) = UMP + CO2 [RHEA:11596]

Not placed at a step:
Member. Genes: pyrD (C1280_31320, A0A2Z3HBW2)
  (S)-dihydroorotate + A = orotate + AH2 [RHEA:18073]
